Ribosome 30S subunit in Petrocella atlantisensis

Genome GCF_900538275.1 (Clostridia); 21 of 21 orthologous groups present.

- RpsA, Ribosomal protein S1 (COG0539): PATL70BA_RS01355 (WP_243115943.1, 406 aa), PATL70BA_RS02430 (WP_172596065.1, 438 aa)
- RpsB, Ribosomal protein S2 (COG0052): PATL70BA_RS02100 (WP_125138378.1, 239 aa)
- RpsC, Ribosomal protein S3 (COG0092): PATL70BA_RS12595 (WP_125137695.1, 217 aa)
- RpsD, Ribosomal protein S4 or related protein (COG0522): PATL70BA_RS12705 (WP_125137716.1, 208 aa)
- RpsE, Ribosomal protein S5 (COG0098): PATL70BA_RS12650 (WP_125137706.1, 169 aa)
- RpsF, Ribosomal protein S6 (COG0360): PATL70BA_RS09185 (WP_125137075.1, 95 aa)
- RpsG, Ribosomal protein S7 (COG0049): PATL70BA_RS12530 (WP_125137685.1, 163 aa)
- RpsH, Ribosomal protein S8 (COG0096): PATL70BA_RS12635 (WP_125137703.1, 133 aa)
- RpsI, Ribosomal protein S9 (COG0103): PATL70BA_RS12755 (WP_125137725.1, 130 aa)
- RpsJ, Ribosomal protein S10 (COG0051): PATL70BA_RS12560 (WP_125137688.1, 103 aa)
- RpsK, Ribosomal protein S11 (COG0100): PATL70BA_RS12700 (WP_125137715.1, 130 aa)
- RpsL, Ribosomal protein S12 (COG0048): PATL70BA_RS12525 (WP_125137684.1, 139 aa)
- RpsM, Ribosomal protein S13 (COG0099): PATL70BA_RS12695 (WP_125137714.1, 122 aa)
- RpsN, Ribosomal protein S14 (COG0199): PATL70BA_RS12630 (WP_125137702.1, 61 aa)
- RpsO, Ribosomal protein S15P/S13E (COG0184): PATL70BA_RS00435 (WP_125138360.1, 87 aa)
- RpsP, Ribosomal protein S16 (COG0228): PATL70BA_RS00300 (WP_125135490.1, 80 aa)
- RpsQ, Ribosomal protein S17 (COG0186): PATL70BA_RS12610 (WP_125137698.1, 85 aa)
- RpsR, Ribosomal protein S18 (COG0238): PATL70BA_RS09195 (WP_125137077.1, 86 aa)
- RpsS, Ribosomal protein S19 (COG0185): PATL70BA_RS12585 (WP_125137693.1, 93 aa)
- RpsT, Ribosomal protein S20 (COG0268): PATL70BA_RS15935 (WP_125138314.1, 87 aa)
- RpsU, Ribosomal protein S21 (COG0828): PATL70BA_RS01285 (WP_125135675.1, 57 aa)
